Organism: Solanum lycopersicum
Source: MapMan bin assignment (PLAZA 5.0)

Genes assigned to this bin (1):
- Solyc08g075410.3

MapMan bin: Protein biosynthesis > organelle machinery > mitochondrial ribosome > large ribosomal subunit proteome > component mtRPL2-C-terminal
Identifier: 17.7.1.1.3
Parent bin: Protein biosynthesis > organelle machinery > mitochondrial ribosome > large ribosomal subunit proteome
